Pathway: Apoptosis - multiple species - Diprion similis
KEGG pathway dsm04215
Organism: Diprion similis (Eukaryotes > Animals > Insects > Hymenoptera)
Derived from the reference map by orthology, which does not show that the pathway is active here.
Class: Cellular Processes > Cell growth and death

[Interactions and regulation (reference wiring, genes placed by orthology)]
- HtrA2 inhibits Det/124414460 [BIRC2_3].
- Det/124414460 [BIRC2_3] inhibits 124410376 [CASP7]/124416808 [CASP7].
- Septin4 inhibits Det/124414460 [BIRC2_3].
- Dredd activates 124410376 [CASP7]/124416808 [CASP7].
- Dronc activates 124410376 [CASP7]/124416808 [CASP7] and 124406678 [DCP1].

[Genes]
- Dredd (124405619): caspase-8-like [K04398; EC 3.4.22.61]
- 124410376: caspase-1-like [K04397; EC 3.4.22.60]
- 124416808: caspase-1-like [K04397; EC 3.4.22.60]
- 124412610: cytochrome c-1-like [K08738]
- 124416142: cytochrome c-2 [K08738]
- HtrA2 (124415996): serine protease HTRA2, mitochondrial isoform X1 [K08669; EC 3.4.21.108]
- Septin4 (124408186): septin-2 [K16943]
- 124414460: baculoviral IAP repeat-containing protein 2-like [K16060]
- Det (124414274): baculoviral IAP repeat-containing protein 5-like [K08731]
- bsk (124416619): stress-activated protein kinase JNK isoform X1 [K04440; EC 2.7.11.24]
- Dronc (124405554): caspase-3 isoform X1 [K20009; EC 3.4.22.-]
- 124406678: caspase-1-like isoform X1 [K20008; EC 3.4.22.-]
- 124405993: bcl-2-related ovarian killer protein homolog B-like [K20017]
- Atg6 (124405409): beclin-1-like protein isoform X1 [K08334]
- Bruce (124411299): baculoviral IAP repeat-containing protein 6-like [K10586; EC 2.3.2.23]
